Alcoholic liver disease - Bubalus bubalis (water buffalo)
KEGG pathway bbub04936
Organism: Bubalus bubalis (water buffalo) (Eukaryotes > Animals > Mammals > Artiodactyla)
Genes are placed on KEGG's reference pathway by orthology. The organism may not use every step.
Class: Human Diseases > Endocrine and metabolic disease

Alcoholic liver disease (ALD) refers to the damages to the liver and its functions due to alcohol overconsumption. It ranges from simple steatosis to steatohepatitis, cirrhosis, and even hepatocellular carcinoma. Alcohol consumption promotes liver inflammation by increasing the translocation of gut-derived endotoxins to the portal circulation and activating Kupffer cells to produce TNF-alpha through the LPS/Toll like receptor (TLR) 4 pathways. TNF-alpha induces hepatocellular damage. When alcohol intake is chronic and heavy, steatosis is caused via generation of acetaldehyde, reactive oxygen species (ROS) and ER stress. ROS inhibits key hepatic transcriptional regulators such as AMP-activated kinase (AMPK) and peroxisome proliferator-activated receptor alpha (PPAR-alpha), which are responsible for fatty acid oxidation and export via ACC and CPT-1. The blockade of AMPK also leads to overexpression of SREBP-1, resulting in an increase of de novo lipogenesis. Moreover, excessive intracellular ROS production induced by ethanol and its metabolite have a critical role in ethanol-induced apoptosis, which may be the critical process in the exacerbation of ALD. It is inferred that the apoptotic signal derived from ROS that was produced by NOX, is mainly transduced through the JNK and p38 MAPK pathways.

Interactions and regulation (reference wiring, genes placed by orthology):
  Key: -> activation, -| inhibition, => induced expression, =| repressed expression, --- binding, -+- dissociation, ..> indirect effect, -/- lost interaction, ... state change.
  C2 -> C3
  C3 -> C3AR1
  C3AR1 -> NFKB1/RELA (indirect effect)
  NFKB1/RELA -/- NFKBIA
  NFKB1/RELA => TNF; IL1B; IL6; IL12A/IL12B; CXCL8
  102402713 [C4]/102403881 [C4]/112577762 [C4] -> C3
  C5 -> C5AR1
  C5AR1 -> NFKB1/RELA (indirect effect)
  CD14 -> TLR4
  TLR4 -> the complex of MYD88 + TIRAP
  Ethanol -> C1QA/C1QB/C1QC
  Ethanol -> IL17A (indirect effect)
  IL17A -> the complex of IL17RA + IL17RC
  the complex of IL17RA + IL17RC -> NFKBIA (indirect effect)
  the complex of LY96 + TLR4 -> TICAM1
  TICAM1 -> the complex of TRAF3 + TRAF6
  MYD88 -> the complex of IRAK1 + IRAK4
  the complex of IRAK1 + IRAK4 -> TRAF6
  TRAF6 -> the complex of MAP3K7 + TAB1 + TAB2
  the complex of MAP3K7 + TAB1 + TAB2 -> CHUK/IKBKB/IKBKG (phosphorylation)
  CHUK/IKBKB/IKBKG phosphorylates NFKBIA
  TRAF3 -> the complex of TBK1 + IKBKE
  the complex of TBK1 + IKBKE -> IRF3 (phosphorylation)
  IRF3 => 102393701 [IFNA] group (102393701 [IFNA], 102393818 [IFNA], 102402789 [IFNA], 102414434 [IFNA], 102415114 [IFNA], 102416204 [IFNA], 112577736 [IFNA], 112583541 [IFNA], 112583544 [IFNA], 112583545 [IFNA], 112583546 [IFNA], 112583548 [IFNA], 112583867 [IFNA], 112583876 [IFNA], 112583880 [IFNA]); 102402056 [IFNB] group (102402056 [IFNB], 102402367 [IFNB], 102402697 [IFNB], 102408434 [IFNB], 112583883 [IFNB], 112583884 [IFNB], 112583885 [IFNB], 112583886 [IFNB], 123332785 [IFNB], 123465588 [IFNB], 123465589 [IFNB])
  NFKB1/RELA => 102415247 [CXCL1_2_3]/102415899 [CXCL1_2_3]/102416225 [CXCL1_2_3]
  FASLG -> FAS
  FAS -> FADD
  FADD -> CASP8
  CASP8 -> CASP3
  TNF -> TNFRSF1A
  TNFRSF1A -> the complex of FADD + TRADD; the complex of RIPK1 + TRADD
  TNFRSF1A -> SREBF1 (indirect effect)
  the complex of FADD + TRADD -> CASP8
  the complex of RIPK1 + TRADD -> the complex of MAP3K7 + TAB3 + TAB2
  the complex of MAP3K7 + TAB3 + TAB2 -> CHUK/IKBKB/IKBKG (phosphorylation)
  SREBF1 -> SREBF1 (indirect effect)
  SREBF1 => FASN; ACACA; SCD5/SCD; LPIN3/LPIN2/LPIN1
  TRA2A/TRA2B -> LPIN3/LPIN2/LPIN1
  LPIN3/LPIN2/LPIN1 -> the complex of PPARA + PPARGC1A
  LPIN3/LPIN2/LPIN1 -| SREBF1
  the complex of PPARA + PPARGC1A => CPT1A; ACADVL; ACADM/123465897 [ACADM]; ACOX1/ACOX3; FABP1
  ADIPOQ -> ADIPOR1/ADIPOR2/102408354 [ADIPOR]
  ADIPOR1/ADIPOR2/102408354 [ADIPOR] -> Calcium cation (indirect effect)
  Calcium cation -> CAMKK2
  CAMKK2 -> PRKAA1 group (PRKAA1, PRKAB1, PRKAB2, PRKAG1, PRKAG3, PRKAG2) (phosphorylation)
  PRKAA1 group -> PPARGC1A; MLYCD (phosphorylation)
  PRKAA1 group -| ACACB; ACACA (phosphorylation)
  PRKAA1 group -> NAD+
  PRKAA1 group -| SREBF1 (indirect effect)
  NAD+ -> SIRT1
  Ethanol -| ADIPOR1/ADIPOR2/102408354 [ADIPOR]; PRKAA1 group (indirect effect)
  Ethanol -> NOX4
  NOX4 -> Reactive oxygen species
  Reactive oxygen species -| AKT3/AKT1/AKT2
  Reactive oxygen species -> MAP3K5; MAP2K3/MAP2K6; MAP3K14
  MAP3K5 -> MAP2K4/MAP2K7
  MAP2K4/MAP2K7 -> MAPK8/MAPK10/MAPK9 (phosphorylation)
  AKT3/AKT1/AKT2 -> CTNNB1 (phosphorylation)
  AKT3/AKT1/AKT2 -| GSK3B (phosphorylation)
  GSK3B -| CTNNB1 (phosphorylation)
  CTNNB1 -> TCF7 group (TCF7, TCF7L1, TCF7L2, LEF1)
  TCF7 group => CCND1
  MAP2K3/MAP2K6 -> MAPK14/MAPK13/MAPK12
  MAP3K14 -> CHUK/IKBKB/IKBKG
  NFKBIA -/- RELA/NFKB1
  Acetaldehyde -| PRKAA1 group (indirect effect)
  Malonyl-CoA -| CPT1A/CPT1B/CPT1C
  Reactive oxygen species -| PRKAA1 group (indirect effect)

Genes:
  102407124: S-(hydroxymethyl)glutathione dehydrogenase / alcohol dehydrogenase [K00121; EC 1.1.1.284, 1.1.1.1]
  ALDH2 (102400085): aldehyde dehydrogenase, mitochondrial [K00128; EC 1.2.1.3]
  ALDH3A2 (102400160): aldehyde dehydrogenase family 3 member A2 isoform X2 [K00128; EC 1.2.1.3]
  ALDH16A1 (102403130): aldehyde dehydrogenase family 16 member A1 isoform X1 [K00128; EC 1.2.1.3]
  ALDH1B1 (102408222): LOW QUALITY PROTEIN: aldehyde dehydrogenase X, mitochondrial [K00128; EC 1.2.1.3]
  ALDH9A1 (102402462): 4-trimethylaminobutyraldehyde dehydrogenase [K00149; EC 1.2.1.47, 1.2.1.3]
  ACOX1 (102403281): peroxisomal acyl-coenzyme A oxidase 1 isoform X1 [K00232; EC 1.3.3.6]
  ACOX3 (102416647): peroxisomal acyl-coenzyme A oxidase 3 isoform X1 [K00232; EC 1.3.3.6]
  ACADM (102408428): medium-chain specific acyl-CoA dehydrogenase, mitochondrial isoform X1 [K00249; EC 1.3.8.7]
  123465897: LOW QUALITY PROTEIN: medium-chain specific acyl-CoA dehydrogenase, mitochondrial-like [K00249; EC 1.3.8.7]
  SCD5 (102401159): stearoyl-CoA desaturase 5 [K00507; EC 1.14.19.1]
  SCD (102401664): stearoyl-CoA desaturase [K00507; EC 1.14.19.1]
  FASN (102409414): fatty acid synthase [K00665; EC 2.3.1.85]
  C2 (102406076): complement C2 isoform X1 [K01332; EC 3.4.21.43]
  MLYCD (102415944): malonyl-CoA decarboxylase, mitochondrial [K01578; EC 4.1.1.9]
  ACACB (102404793): acetyl-CoA carboxylase 2 isoform X1 [K01946; EC 6.4.1.2, 6.3.4.14, 2.1.3.15]
  CTNNB1 (102396277): catenin beta-1 [K02105]
  CASP3 (102415768): caspase-3 [K02187; EC 3.4.22.56]
  FADD (102397985): FAS-associated death domain protein [K02373]
  NFKB1 (102403930): nuclear factor NF-kappa-B p105 subunit isoform X2 [K02580]
  TCF7 (102408996): transcription factor 7 isoform X2 [K02620]
  RIPK1 (102399138): receptor-interacting serine/threonine-protein kinase 1 [K02861; EC 2.7.11.1]
  GSK3B (102401080): glycogen synthase kinase-3 beta isoform X2 [K03083; EC 2.7.11.26]
  TNF (102392112): tumor necrosis factor isoform X1 [K03156]
  TNFRSF1A (102398200): tumor necrosis factor receptor superfamily member 1A [K03158]
  TRADD (102416185): tumor necrosis factor receptor type 1-associated DEATH domain protein [K03171]
  TRAF3 (102402262): TNF receptor-associated factor 3 isoform X2 [K03174]
  TRAF6 (102399580): TNF receptor-associated factor 6 [K03175; EC 2.3.2.27]
  C1QA (102404539): complement C1q subcomponent subunit A [K03986]
  C1QB (102405769): complement C1q subcomponent subunit B [K03987]
  C1QC (102404864): complement C1q subcomponent subunit C isoform X1 [K03988]
  102402713: complement C4-A isoform X1 [K03989]
  102403881: complement C4 isoform X1 [K03989]
  112577762: LOW QUALITY PROTEIN: complement C4-A-like [K03989]
  C3 (102407588): complement C3 [K03990]
  C5 (102400518): complement C5 [K03994]
  C3AR1 (102392113): C3a anaphylatoxin chemotactic receptor [K04009]
  C5AR1 (102400801): C5a anaphylatoxin chemotactic receptor 1 [K04010]
  FASLG (102404535): tumor necrosis factor ligand superfamily member 6 isoform X1 [K04389]
  FAS (102408756): tumor necrosis factor receptor superfamily member 6 [K04390]
  CD14 (102399257): monocyte differentiation antigen CD14 isoform X1 [K04391]
  CASP8 (102412929): caspase-8 [K04398; EC 3.4.22.61]
  TAB1 (102395598): TGF-beta-activated kinase 1 and MAP3K7-binding protein 1 isoform X2 [K04403]
  TAB2 (102413796): TGF-beta-activated kinase 1 and MAP3K7-binding protein 2 isoform X1 [K04404]
  MAP3K5 (102408502): mitogen-activated protein kinase kinase kinase 5 isoform X2 [K04426; EC 2.7.11.25]
  MAP3K7 (102415113): mitogen-activated protein kinase kinase kinase 7 isoform X4 [K04427; EC 2.7.11.25]
  MAP2K4 (102395178): dual specificity mitogen-activated protein kinase kinase 4 isoform X4 [K04430; EC 2.7.12.2]
  MAP2K7 (102404881): dual specificity mitogen-activated protein kinase kinase 7 isoform X2 [K04431; EC 2.7.12.2]
  MAP2K3 (102391709): dual specificity mitogen-activated protein kinase kinase 3 isoform X1 [K04432; EC 2.7.12.2]
  MAP2K6 (102403288): dual specificity mitogen-activated protein kinase kinase 6 isoform X1 [K04433; EC 2.7.12.2]
  MAPK8 (102393434): mitogen-activated protein kinase 8 isoform X2 [K04440; EC 2.7.11.24]
  MAPK10 (102396572): mitogen-activated protein kinase 10 isoform X2 [K04440; EC 2.7.11.24]
  MAPK9 (102403452): mitogen-activated protein kinase 9 isoform X5 [K04440; EC 2.7.11.24]
  MAPK14 (102397149): mitogen-activated protein kinase 14 isoform X4 [K04441; EC 2.7.11.24]
  MAPK13 (102397694): mitogen-activated protein kinase 13 isoform X1 [K04441; EC 2.7.11.24]
  MAPK12 (102409665): mitogen-activated protein kinase 12 isoform X3 [K04441; EC 2.7.11.24]
  AKT3 (102391021): RAC-gamma serine/threonine-protein kinase isoform X4 [K04456; EC 2.7.11.1]
  AKT1 (102397969): RAC-alpha serine/threonine-protein kinase isoform X1 [K04456; EC 2.7.11.1]
  AKT2 (102398761): RAC-beta serine/threonine-protein kinase [K04456; EC 2.7.11.1]
  MAP3K14 (102397755): mitogen-activated protein kinase kinase kinase 14 [K04466; EC 2.7.11.25]
  CHUK (102399613): inhibitor of nuclear factor kappa-B kinase subunit alpha isoform X3 [K04467; EC 2.7.11.10]
  TCF7L1 (102410081): transcription factor 7-like 1 isoform X2 [K04490]
  TCF7L2 (102393101): transcription factor 7-like 2 isoform X10 [K04491]
  LEF1 (102409520): lymphoid enhancer-binding factor 1 isoform X1 [K04492]
  CCND1 (102411133): G1/S-specific cyclin-D1 [K04503]
  IL1B (102396262): interleukin-1 beta isoform X1 [K04519]
  MYD88 (123465262): myeloid differentiation primary response protein MyD88 isoform X1 [K04729]
  IRAK1 (102396505): interleukin-1 receptor-associated kinase 1 isoform X1 [K04730; EC 2.7.11.1]
  IRAK4 (102402933): interleukin-1 receptor-associated kinase 4 isoform X1 [K04733; EC 2.7.11.1]
  NFKBIA (102412626): NF-kappa-B inhibitor alpha [K04734]
  RELA (102397938): transcription factor P65 [K04735]
  IL17RA (102403831): interleukin-17 receptor A isoform X1 [K05164]
  IL17RC (102414739): interleukin-17 receptor C isoform X7 [K05166]
  102394430: lipopolysaccharide-binding protein [K05399]
  LBP (102415422): lipopolysaccharide-binding protein precursor [K05399]
  LY96 (102392837): lymphocyte antigen 96 precursor [K05400]
  TIRAP (102404626): toll-interleukin 1 receptor (TIR) domain-containing adaptor protein [K05403]
  IL6 (102415101): interleukin-6 isoform X1 [K05405]
  IL12A (102406980): interleukin-12 subunit alpha precursor [K05406]
  TBK1 (102403644): serine/threonine-protein kinase TBK1 isoform X1 [K05410; EC 2.7.11.10]
  IRF3 (102396674): interferon regulatory factor 3 isoform X1 [K05411]
  102393701: interferon alpha [K05414]
  102393818: interferon alpha [K05414]
  102402789: interferon alpha [K05414]
  102414434: interferon alpha [K05414]
  102415114: interferon alpha [K05414]
  102416204: interferon alpha [K05414]
  112577736: interferon alpha [K05414]
  112583541: interferon alpha [K05414]
  112583544: interferon alpha [K05414]
  112583545: interferon alpha [K05414]
  112583546: interferon alpha [K05414]
  112583548: interferon alpha [K05414]
  112583867: interferon alpha [K05414]
  112583876: interferon alpha [K05414]
  112583880: interferon alpha [K05414]
  102402056: interferon beta [K05415]
  102402367: interferon beta [K05415]
  102402697: interferon beta [K05415]
  102408434: interferon beta [K05415]
  112583883: interferon beta [K05415]
  112583884: interferon beta [K05415]
  112583885: interferon beta [K05415]
  112583886: interferon beta [K05415]
  123332785: interferon beta [K05415]
  123465588: interferon beta [K05415]
  123465589: interferon beta [K05415]
  IL12B (102409559): interleukin-12 subunit beta isoform X1 [K05425]
  IL17A (102394461): interleukin-17A [K05489]
  102415247: C-X-C motif chemokine 1/2/3 [K05505]
  102415899: C-X-C motif chemokine 1/2/3 [K05505]
  102416225: C-X-C motif chemokine 1/2/3 [K05505]
  TICAM1 (102402850): TIR domain-containing adapter molecule 1 [K05842]
  SREBF1 (102414468): LOW QUALITY PROTEIN: sterol regulatory element-binding protein 1 [K07197]
  PRKAA1 (102404085): 5'-AMP-activated protein kinase catalytic subunit alpha-1 isoform X1 [K07198; EC 2.7.11.31]
  PRKAB1 (102390878): 5'-AMP-activated protein kinase subunit beta-1 [K07199]
  PRKAB2 (102412137): 5'-AMP-activated protein kinase subunit beta-2 [K07199]
  PRKAG1 (102403101): 5'-AMP-activated protein kinase subunit gamma-1 [K07200]
  PRKAG3 (102407334): 5'-AMP-activated protein kinase subunit gamma-3 isoform X9 [K07200]
  PRKAG2 (102410053): 5'-AMP-activated protein kinase subunit gamma-2 isoform X5 [K07200]
  FOXO1 (102396402): forkhead box protein O1 [K07201]
  PPARGC1A (102407123): alpha peroxisome proliferator-activated receptor gamma coactivator 1-alpha [K07202]
  IKBKB (102398886): inhibitor of nuclear factor kappa-B kinase subunit beta isoform X1 [K07209; EC 2.7.11.10]
  IKBKG (102394706): NF-kappa-B essential modulator isoform X6 [K07210]
  IKBKE (102398659): inhibitor of nuclear factor kappa-B kinase subunit epsilon isoform X4 [K07211; EC 2.7.11.10]
  PPARA (102390392): peroxisome proliferator-activated receptor alpha [K07294]
  ADIPOQ (102406050): adiponectin [K07296]
  ADIPOR1 (102400105): adiponectin receptor protein 1 [K07297]
  102408354: LOW QUALITY PROTEIN: adiponectin receptor protein 2-like [K07297]
  ADIPOR2 (102414398): adiponectin receptor protein 2 [K07297]
  CAMKK2 (102395241): calcium/calmodulin-dependent protein kinase kinase 2 isoform X2 [K07359; EC 2.7.11.17]
  102416619: cytochrome P450 family 2 subfamily E1 [K07415; EC 1.14.14.-]
  FABP1 (102407733): fatty acid-binding protein 1, liver [K08750]
  CPT1A (102399372): carnitine O-palmitoyltransferase 1, liver isoform [K08765; EC 2.3.1.21]
  FOXO3 (102391543): forkhead box protein O3 [K09408]
  ACADVL (102405745): very long chain acyl-CoA dehydrogenase [K09479; EC 1.3.8.9]
  CXCL8 (102412933): interleukin-8 precursor [K10030]
  TLR4 (102407022): toll-like receptor 4 precursor [K10160]
  ACACA (102415834): acetyl-CoA carboxylase 1 isoform X2 [K11262; EC 6.4.1.2, 6.3.4.14, 2.1.3.15]
  SIRT1 (102409911): NAD-dependent protein deacetylase sirtuin-1 isoform X1 [K11411; EC 2.3.1.286]
  TAB3 (102395643): TGF-beta-activated kinase 1 and MAP3K7-binding protein 3 isoform X2 [K12793]
  TRA2A (102394413): transformer-2 protein homolog alpha [K12897]
  TRA2B (102412261): transformer-2 protein homolog beta isoform X1 [K12897]
  ADH1C (102408659): alcohol dehydrogenase 1C [K13951; EC 1.1.1.1]
  102408967: alcohol dehydrogenase 1/7 [K13951; EC 1.1.1.1]
  ADH6 (102407762): alcohol dehydrogenase 6 isoform X1 [K13952; EC 1.1.1.1]
  ADH4 (102407428): all-trans-retinol dehydrogenase [NAD(+)] ADH4 [K13980; EC 1.1.1.1]
  ALDH7A1 (102391870): alpha-aminoadipic semialdehyde dehydrogenase isoform X1 [K14085; EC 1.2.1.31, 1.2.1.8, 1.2.1.3]
  LPIN3 (102396275): phosphatidate phosphatase LPIN3 isoform X2 [K15728; EC 3.1.3.4]
  LPIN2 (102399738): phosphatidate phosphatase LPIN2 isoform X1 [K15728; EC 3.1.3.4]
  LPIN1 (102407501): LOW QUALITY PROTEIN: phosphatidate phosphatase LPIN1 [K15728; EC 3.1.3.4]
  CPT1B (102390030): carnitine O-palmitoyltransferase 1, muscle isoform [K19523; EC 2.3.1.21]
  CPT1C (102394789): carnitine O-palmitoyltransferase 1, brain isoform [K19524; EC 2.3.1.21]
  NOX4 (102407509): NADPH oxidase 4 [K21423; EC 1.6.3.-]
